Pathway: Arrhythmogenic right ventricular cardiomyopathy - Trichosurus vulpecula (common brushtail)
KEGG pathway tvp05412
Organism: Trichosurus vulpecula (common brushtail) (Eukaryotes > Animals > Mammals > other Metatheria)
The steps and any description are KEGG's general ones. This genome's genes are matched to them by orthology.
Class: Human Diseases > Cardiovascular disease

Arrhythmogenic right ventricular cardiomyopathy (ARVC) is an inherited heart muscle disease that may result in arrhythmia, heart failure, and sudden death. The hallmark pathological findings are progressive myocyte loss and fibrofatty replacement, with a predilection for the right ventricle. A number of genetic studies have identified mutations in various components of the cardiac desmosome that have important roles in the pathogenesis of ARVC. Disruption of desmosomal function by defective proteins might lead to death of myocytes under mechanical stress. The myocardial injury may be accompanied by inflammation. Since regeneration of cardiac myocytes is limited, repair by fibrofatty replacement occurs. Several studies have implicated that desmosome dysfunction results in the delocalization and nuclear translocation of plakoglobin. As a result, competition between plakoglobin and beta-catenin will lead to the inhibition of Wnt/beta-catenin signaling, resulting in a shift from a myocyte fate towards an adipocyte fate of cells. The ryanodine receptor plays a crucial part in electromechanical coupling by control of release of calcium from the sarcoplasmic reticulum into the cytosol. Therefore, defects in this receptor could result in an imbalance of calcium homeostasis that might trigger cell death.

[Interactions and regulation (reference wiring, genes placed by orthology)]
LAMA1/LAMA2 binds DAG1.
DAG1 binds DAG1.
SSPN binds the complex of SGCD + SGCG/SGCZ + SGCB + SGCA/SGCE.
The complex of SGCD + SGCG/SGCZ + SGCB + SGCA/SGCE binds DAG1.
DMD binds DAG1.
CAV3 binds NOS1.
NOS1 binds the complex of SNTA1/SNTB2/SNTB1 + DTNA + DMD.
Calcium cation activates RYR2.
CDH2 binds CDH2.
CTNNB1 activates TCF7 group (TCF7, TCF7L1, TCF7L2, LEF1).
JUP activates TCF7 group.
118833634 [DSC2] has lost its interaction with 118833634 [DSC2].
DSG2 has lost its interaction with DSG2.
118833634 [DSC2] has lost its interaction with DSG2.
GJA1 binds GJA1.
DSG2 has lost its interaction with 118833634 [DSC2].

[Genes]
CTNNB1 (118850041): catenin beta 1 [K02105]
TCF7 (118841366): transcription factor 7 [K02620]
TCF7L1 (118844387): transcription factor 7-like 1 [K04490]
TCF7L2 (118828293): transcription factor 7-like 2 [K04491]
LEF1 (118855312): lymphoid enhancer-binding factor 1 [K04492]
CACNA1C (118849734): voltage-dependent calcium channel L type alpha-1C [K04850]
CACNA1D (118830781): voltage-dependent calcium channel L type alpha-1D [K04851]
CACNA1S (118846041): voltage-dependent calcium channel L type alpha-1S [K04857]
CACNA2D1 (118850038): voltage-dependent calcium channel alpha-2/delta-1 [K04858]
CACNA2D2 (118831570): voltage-dependent calcium channel alpha-2/delta-2 [K04859]
CACNA2D3 (118832330): voltage-dependent calcium channel alpha-2/delta-3 [K04860]
CACNA2D4 (118851174): voltage-dependent calcium channel alpha-2/delta-4 [K04861]
CACNB1 (118846480): voltage-dependent calcium channel beta-1 [K04862]
CACNB2 (118850028): voltage-dependent calcium channel beta-2 [K04863]
CACNG1 (118849223): voltage-dependent calcium channel gamma-1 [K04866]
CACNG2 (118851367): voltage-dependent calcium channel gamma-2 [K04867]
CACNG3 (118831134): voltage-dependent calcium channel gamma-3 [K04868]
CACNG4 (118847010): voltage-dependent calcium channel gamma-4 [K04869]
CACNG6 (118836288): voltage-dependent calcium channel gamma-6 [K04871]
CACNG7 (118839521): voltage-dependent calcium channel gamma-7 [K04872]
CACNG8 (118836287): voltage-dependent calcium channel gamma-8 [K04873]
RYR2 (118845858): ryanodine receptor 2 [K04962]
LAMA1 (118854247): laminin, alpha 1/2 [K05637]
LAMA2 (118856118): laminin, alpha 1/2 [K05637]
CTNNA3 (118828125): catenin alpha [K05691]
CTNNA1 (118843974): catenin alpha [K05691]
118838371: actin, cytoplasmic 2-like [K05692]
ITGB1 (118849907): integrin beta 1 [K05719]
SLC8A3 (118830230): solute carrier family 8 (sodium/calcium exchanger) [K05849]
SLC8A2 (118840135): solute carrier family 8 (sodium/calcium exchanger) [K05849]
SLC8A1 (118844369): solute carrier family 8 (sodium/calcium exchanger) [K05849]
ATP2A1 (118830870): P-type Ca2+ transporter type 2A [K05853; EC 7.2.2.10]
ATP2A2 (118833312): P-type Ca2+ transporter type 2A [K05853; EC 7.2.2.10]
ATP2A3 (118846113): P-type Ca2+ transporter type 2A [K05853; EC 7.2.2.10]
DAG1 (118830757): dystroglycan 1 [K06265]
ITGA2B (118849079): (RefSeq) integrin alpha-IIb [K06476]
ITGA1 (118850894): integrin alpha 1 [K06480]
ITGA2 (118852212): integrin alpha 2 [K06481]
ITGA3 (118848759): integrin alpha 3 [K06482]
ITGA4 (118836091): integrin alpha 4 [K06483]
ITGA5 (118850448): integrin alpha 5 [K06484]
ITGA6 (118838223): integrin alpha 6 [K06485]
ITGAV (118836076): integrin alpha V [K06487]
ITGB3 (118846984): integrin beta 3 [K06493]
ITGB4 (118848006): integrin beta 4 [K06525]
ITGA7 (118849859): integrin alpha 7 [K06583]
ITGA8 (118852448): integrin alpha 8 [K06584]
ITGA9 (118831289): integrin alpha 9 [K06585]
ITGA10 (118855788): integrin alpha 10 [K06586]
ITGA11 (118829647): integrin alpha 11 [K06587]
ITGB5 (118838063): integrin beta 5 [K06588]
ITGB6 (118838495): integrin beta 6 [K06589]
ITGB7 (118852007): integrin beta 7 [K06590]
ITGB8 (118852121): integrin beta 8 [K06591]
CDH2 (118836380): cadherin 2, type 1, N-cadherin [K06736]
GJA1 (118857321): gap junction alpha-1 protein [K07372]
DSG2 (118847365): desmoglein 2 [K07597]
118833634: desmocollin 2 [K07601]
DES (118845280): desmin [K07610]
JUP (118847838): junction plakoglobin [K10056]
DMD (118840296): dystrophin [K10366]
DSP (118834812): desmoplakin [K10381]
SGCD (118843558): delta-sarcoglycan [K12563]
SGCG (118835638): gamma-sarcoglycan [K12564]
SGCA (118847885): alpha-sarcoglycan [K12565]
SGCB (118853748): beta-sarcoglycan [K12566]
EMD (118833123): emerin [K12569]
LMNA (118846577): lamin A/C [K12641]
PKP2 (118850211): plakophilin 2 [K12642]
CAV3 (118831701): caveolin 3 [K12959]
NOS1 (118833681): nitric-oxide synthase, brain [K13240; EC 1.14.13.39]
ACTN2 (118845704): actinin alpha 2/3 [K21073]
ACTN3 (118853239): actinin alpha 2/3 [K21073]
SSPN (118851115): sarcospan [K22194]
SNTA1 (118840936): alpha-syntrophin [K24063]
SNTB2 (118841883): beta-syntrophin [K24064]
SNTB1 (118844755): beta-syntrophin [K24064]
DTNA (118844968): dystrobrevin alpha [K26998]
SGCE (118850519): epsilon-sarcoglycan [K27061]
SGCZ (118854244): zeta-sarcoglycan [K27062]
